Heme A biosynthesis in Flavobacterium arcticum

Class: Porphyrin-containing compound metabolism. Proteins placed by automatic annotation (unreviewed entries).

Sub-pathway: heme A from heme O
Step 1 of 1: heme a synthase (EC 1.17.99.9). Genes: ctaA (DVK85_12405, A0A345HEH8)
  Fe(II)-heme o + 2 A + H2O = Fe(II)-heme a + 2 AH2 [RHEA:63388]
